A KEGG organism pathway
Organism: Bacillus kandeliae (Prokaryotes > Bacteria > Bacilli > Bacillus)
Projected from a reference pathway through KEGG orthologs, so not all of it need apply to this organism.
Only part of this genome's gene assignments is listed here.

## Genes
- cysE (WDJ61_00570): serine O-acetyltransferase [K00640; EC 2.3.1.30]

Name of this pathway: Exopolysaccharide biosynthesis - Bacillus kandeliae
KEGG pathway bkn00543
Class: Metabolism > Glycan biosynthesis and metabolism

Extracellular polysaccharides or exopolysaccharides (EPS) are diverse macromolecules synthesized by microorganisms and secreted into the surrounding environment. Major parts of biofilms for bacterial communities are formed by exopolysaccharides, such as colonic acid, alginate, Psl polysaccharide, poly-N-acetyl-glucosamine and vibrio polysaccharide. Other examples of EPSs include amylovoran and stewartan in plant-pathogenic bacteria, as well as industrially used xanthan.
